# Two-component system - Geobacter pickeringii
KEGG pathway gpi02020
Organism: Geobacter pickeringii (Prokaryotes > Bacteria > Thermodesulfobacteriota > Geobacter)
Projected from a reference pathway through KEGG orthologs, so not all of it need apply to this organism.
Class: Environmental Information Processing > Signal transduction

Two-component signal transduction systems enable bacteria to sense, respond, and adapt to changes in their environment or in their intracellular state. Each two-component system consists of a sensor protein-histidine kinase (HK) and a response regulator (RR). In the prototypical two-component pathway, the sensor HK phosphorylates its own conserved His residue in response to a signal(s) in the environment. Subsequently, the phosphoryl group of HK is transferred onto a specific Asp residue on the RR. The activated RR can then effect changes in cellular physiology, often by regulating gene expression. Two-component pathways thus often enable cells to sense and respond to stimuli by inducing changes in transcription.

Interactions and regulation (reference wiring, genes placed by orthology):
Key: -> activation, -| inhibition, => induced expression, =| repressed expression, --- binding, -+- dissociation, ..> indirect effect, -/- lost interaction, ... state change.
Orthophosphate is linked to GPICK_02065 [phoR]/GPICK_06215 [phoR]/GPICK_11160 [phoR] (relation type not given)
GPICK_02065 [phoR]/GPICK_06215 [phoR]/GPICK_11160 [phoR] -> GPICK_11155 [phoB]; GPICK_00255 [phoB1] (phosphorylation)
Potassium cation -> GPICK_09550 [kdpD]
GPICK_09550 [kdpD] -> GPICK_09545 [kdpE] (phosphorylation)
GPICK_09545 [kdpE] => GPICK_09565 [kdpA]; GPICK_09560 [kdpB]; GPICK_09555 [kdpC]
GPICK_06535 [glnD] -> GPICK_06455 [glnB]/GPICK_12130 [glnB]
GPICK_06455 [glnB]/GPICK_12130 [glnB] -> GPICK_12335 [glnL]
GPICK_12335 [glnL] -> GPICK_12340 [glnG] (phosphorylation)
GPICK_12340 [glnG] => glnA
Zinc cation/Lead is linked to GPICK_12120 [zraS] (relation type not given)
Nitrogen is linked to GPICK_12335 [glnL] and GPICK_03530 [ntrY] (relation type not given)
GPICK_03530 [ntrY] -> GPICK_03525 [ntrX] (phosphorylation)
GPICK_05480 [atoC]/GPICK_10855 [atoC] => GPICK_09375 [ACAT]/GPICK_16160 [ACAT]
Succinate/(S)-Malate/L-Aspartate is linked to GPICK_09495 [dctB] (relation type not given)
GPICK_08590 [pilS] -> the complex of GPICK_08585 [pilR] + GPICK_06170 [rpoN] (phosphorylation)
the complex of GPICK_08585 [pilR] + GPICK_06170 [rpoN] => GPICK_08580 [pilA]
the complex of GPICK_00265 [cheA] group (GPICK_00265 [cheA], GPICK_05745 [cheA], GPICK_10280 [cheA], GPICK_15005 [cheA]) + GPICK_04865 [mcp] group (GPICK_04865 [mcp], GPICK_04870 [mcp], GPICK_04890 [mcp], GPICK_05760 [mcp], GPICK_05770 [mcp], GPICK_05785 [mcp], GPICK_12025 [mcp], GPICK_12030 [mcp], GPICK_12150 [mcp], GPICK_14110 [mcp], GPICK_14275 [mcp], GPICK_14280 [mcp], GPICK_15105 [mcp]) + GPICK_00275 [cheW] group (GPICK_00275 [cheW], GPICK_05775 [cheW], GPICK_05790 [cheW], GPICK_10260 [cheW], GPICK_10270 [cheW], GPICK_15000 [cheW], GPICK_15100 [cheW]) -> GPICK_05725 [cheY] group (GPICK_05725 [cheY], GPICK_05740 [cheY], GPICK_07460 [cheY], GPICK_10235 [cheY], GPICK_10285 [cheY], GPICK_14260 [cheY], GPICK_14730 [cheY]); GPICK_00260 [cheB] group (GPICK_00260 [cheB], GPICK_05810 [cheB], GPICK_10245 [cheB], GPICK_15020 [cheB], GPICK_15120 [cheB]); GPICK_11395 [cheV] (phosphorylation)
GPICK_00260 [cheB] group -| GPICK_04865 [mcp] group (demethylation)
GPICK_00280 [cheR] group (GPICK_00280 [cheR], GPICK_05795 [cheR], GPICK_10250 [cheR], GPICK_14735 [cheR], GPICK_15010 [cheR], GPICK_15110 [cheR]) -> GPICK_04865 [mcp] group (methylation)
GPICK_02455 [flgM]/GPICK_10140 [flgM] -| GPICK_02420 [fliA]

Genes:
GPICK_02065: histidine kinase [K07636; EC 2.7.13.3]
GPICK_06215: histidine kinase [K07636; EC 2.7.13.3]
GPICK_11160: histidine kinase [K07636; EC 2.7.13.3]
GPICK_11155: ArsR family transcriptional regulator [K07657]
GPICK_00255: chemotaxis protein CheY [K07658]
GPICK_03535: ABC transporter substrate-binding protein [K02040]
GPICK_06895: hypothetical protein [K02040]
GPICK_11175: phosphate ABC transporter substrate-binding protein [K02040]
GPICK_11555: hypothetical protein [K02040]
GPICK_14100: phosphate ABC transporter substrate-binding protein [K02040]
GPICK_14105: hypothetical protein [K02040]
GPICK_00895: peptidase [K04771; EC 3.4.21.107]
GPICK_15745: peptidase [K04771; EC 3.4.21.107]
GPICK_09300: RND transporter [K07796]
GPICK_09295: RND transporter [K07798]
GPICK_01240: cation transporter [K07787]
GPICK_09290: cation transporter [K07787]
GPICK_02490: flagellin [K02406]
GPICK_02495: flagellin [K02406]
GPICK_02420: RNA polymerase sigma factor WhiG [K02405]
GPICK_02540: flagellar motor protein MotA [K02556]
GPICK_09550: ornithine acetyltransferase [K07646; EC 2.7.13.3]
GPICK_09545: Fis family transcriptional regulator [K07667]
GPICK_09565: potassium-transporting ATPase subunit A [K01546]
GPICK_09560: potassium-transporting ATPase subunit B [K01547; EC 7.2.2.6]
GPICK_09555: ATPase [K01548]
GPICK_14430: hypothetical protein [K02259; EC 1.17.99.9]
GPICK_00005: chromosomal replication initiation protein [K02313]
GPICK_05170: DnaA regulatory inactivator Hda [K02313]
GPICK_03500: 2-(5'-triphosphoribosyl)-3'-dephospho CoA synthase [K05966; EC 2.4.2.52]
GPICK_04430: C4-dicarboxylate transporter [K07792]
GPICK_10815: MFS transporter [K08177]
GPICK_04710: hypothetical protein [K00370; EC 1.7.5.1, 1.7.99.-]
GPICK_04705: hypothetical protein [K00371; EC 1.7.5.1, 1.7.99.-]
GPICK_02475: carbon storage regulator [K03563]
GPICK_06535: uridylyltransferase [K00990; EC 2.7.7.59]
GPICK_06455: nitrogen regulatory protein P-II 1 [K04751]
GPICK_12130: nitrogen regulatory protein P-II 1 [K04751]
GPICK_12335: histidine kinase [K07708; EC 2.7.13.3]
GPICK_12340: transcriptional regulator [K07712]
glnA (GPICK_06460): glutamine synthetase [K01915; EC 6.3.1.2]
GPICK_03530: histidine kinase [K13598; EC 2.7.13.3]
GPICK_03525: Fis family transcriptional regulator [K13599]
GPICK_12120: histidine kinase [K07709; EC 2.7.13.3]
GPICK_05480: histidine kinase [K07714]
GPICK_10855: Fis family transcriptional regulator [K07714]
GPICK_09375: acetyl-CoA acetyltransferase [K00626; EC 2.3.1.9]
GPICK_16160: acetyl-CoA acetyltransferase [K00626; EC 2.3.1.9]
GPICK_09495: histidine kinase [K10125; EC 2.7.13.3]
GPICK_11200: C4-dicarboxylate transporter [K11103]
GPICK_08590: histidine kinase [K02668; EC 2.7.13.3]
GPICK_08585: Fis family transcriptional regulator [K02667]
GPICK_06170: RNA polymerase sigma54 factor [K03092]
GPICK_08580: pilus assembly protein [K02650]
GPICK_04770: Ni/Fe hydrogenase [K06282; EC 1.12.99.6]
GPICK_15195: hydrogenase [K06282; EC 1.12.99.6]
GPICK_04785: hydrogenase 2 large subunit [K06281; EC 1.12.99.6]
GPICK_15190: hydrogenase [K06281; EC 1.12.99.6]
GPICK_15185: membrane protein [K03620]
GPICK_00280: hypothetical protein [K00575; EC 2.1.1.80]
GPICK_05795: chemotaxis protein CheR [K00575; EC 2.1.1.80]
GPICK_10250: chemotaxis protein CheR [K00575; EC 2.1.1.80]
GPICK_14735: chemotaxis protein CheR [K00575; EC 2.1.1.80]
GPICK_15010: chemotaxis protein CheR [K00575; EC 2.1.1.80]
GPICK_15110: chemotaxis protein CheR [K00575; EC 2.1.1.80]
GPICK_04865: chemotaxis protein [K03406]
GPICK_04870: chemotaxis protein [K03406]
GPICK_04890: hypothetical protein [K03406]
GPICK_05760: hypothetical protein [K03406]
GPICK_05770: chemotaxis protein [K03406]
GPICK_05785: chemotaxis protein [K03406]
GPICK_12025: chemotaxis protein [K03406]
GPICK_12030: chemotaxis protein [K03406]
GPICK_12150: chemotaxis protein [K03406]
GPICK_14110: hypothetical protein [K03406]
GPICK_14275: chemotaxis protein [K03406]
GPICK_14280: chemotaxis protein [K03406]
GPICK_15105: membrane protein [K03406]
GPICK_00275: chemotaxis protein CheW [K03408]
GPICK_05775: chemotaxis protein CheW [K03408]
GPICK_05790: chemotaxis protein CheW [K03408]
GPICK_10260: chemotaxis protein CheW [K03408]
GPICK_10270: chemotaxis protein CheW [K03408]
GPICK_15000: chemotaxis protein CheW [K03408]
GPICK_15100: chemotaxis protein CheW [K03408]
GPICK_00265: chemotaxis protein CheA [K03407; EC 2.7.13.3]
GPICK_05745: chemotaxis protein CheA [K03407; EC 2.7.13.3]
GPICK_10280: chemotaxis protein CheA [K03407; EC 2.7.13.3]
GPICK_15005: chemotaxis protein CheA [K03407; EC 2.7.13.3]
GPICK_05725: chemotaxis protein CheY [K03413]
GPICK_05740: chemotaxis protein CheY [K03413]
GPICK_07460: chemotaxis protein CheY [K03413]
GPICK_10235: chemotaxis protein CheY [K03413]
GPICK_10285: chemotaxis protein CheY [K03413]
GPICK_14260: chemotaxis protein CheY [K03413]
GPICK_14730: histidine kinase [K03413]
GPICK_00260: chemotaxis protein CheB [K03412; EC 3.1.1.61, 3.5.1.44]
GPICK_05810: chemotaxis protein CheY [K03412; EC 3.1.1.61, 3.5.1.44]
GPICK_10245: glutamate methylesterase [K03412; EC 3.1.1.61, 3.5.1.44]
GPICK_15020: glutamate methylesterase [K03412; EC 3.1.1.61, 3.5.1.44]
GPICK_15120: chemotaxis protein [K03412; EC 3.1.1.61, 3.5.1.44]
GPICK_11395: chemotaxis protein CheV [K03415]
GPICK_01770: chemotaxis protein CheB [K06597]
GPICK_09145: Crp/Fnr family transcriptional regulator [K10914]
GPICK_07350: cytochrome B6 [K00412]
GPICK_07305: cytochrome D ubiquinol oxidase subunit I [K00425; EC 7.1.1.7]
GPICK_07310: cytochrome C oxidase assembly protein [K00426; EC 7.1.1.7]
GPICK_03550: RND transporter [K12340]
GPICK_07960: RND transporter [K12340]
GPICK_08655: RND transporter [K12340]
GPICK_14325: RND transporter [K12340]
GPICK_07755: sugar transporter [K01991]
GPICK_09115: sugar ABC transporter substrate-binding protein [K01991]
GPICK_07735: UDP-N-acetylglucosamine 2-epimerase [K01791; EC 5.1.3.14]
GPICK_02455: hypothetical protein [K02398]
GPICK_10140: flagellar biosynthesis anti-sigma factor FlgM [K02398]
